One subsystem of Chaetoceros_gracilis (zimmermann-kogadeeva-group/Practical_Metabolic_modelling), a genome-scale metabolic model of Chaetoceros neogracilis: 4 reactions.
The model file names no subsystems; reactions are grouped by the subsystem or pathway that their identifiers have in BiGG, VMH, KEGG or MetaCyc, so a group may be only a fragment of its pathway.

reaction | equation | compartment | EC | gene rule | PMID
L-lysyl-D-alanine carboxypeptidase | L-alanyl-gamma-D-glutamyl-meso-2,6-diaminopimeloyl-D-alanine + H2O => L-alanine-D-glutamate-meso-2,6-diaminoheptanedioate + D-Alanine | cytosol | 3.4.17.13 | - | -
RXN0-961 | L-alanine-D-glutamate-meso-2,6-diaminoheptanedioate + H2O => L-alanine-D-glutamate + Meso-2,6-Diaminoheptanedioate | cytosol | - | - | -
L-alanyl-gamma-glutamate epimerase | L-alanine-D-glutamate <=> L-alanine-L-glutamate | cytosol | 5.1.1.20 | - | -
L-alanyl-gamma-L-glutamate peptidase | L-alanine-L-glutamate + H2O => L-Alanine + L-Glutamate | cytosol | 3.4.13.18 | - | -

Subsystem: muropeptide degradation